A KEGG organism pathway
Organism: Paraburkholderia caffeinilytica (Prokaryotes > Bacteria > Betaproteobacteria > Paraburkholderia)
Projected from a reference pathway through KEGG orthologs, so not all of it need apply to this organism.

[Genes]
DSC91_003871: DNA mismatch repair protein MutS [K03555]
DSC91_005923: DNA mismatch repair protein MutL [K03572]
DSC91_004162: DNA helicase [K03657; EC 5.6.2.4]
DSC91_004332: ATP-dependent DNA helicase [K03657; EC 5.6.2.4]
DSC91_004605: exodeoxyribonuclease VII large subunit [K03601; EC 3.1.11.6]
DSC91_002813: exodeoxyribonuclease VII small subunit [K03602; EC 3.1.11.6]
DSC91_003925: single-stranded DNA exonuclease [K07462; EC 3.1.-.-]
DSC91_005781: single-stranded DNA-binding protein [K03111]
DSC91_007726: single-stranded DNA-binding protein [K03111]
DSC91_006323: DNA polymerase III subunit alpha [K02337; EC 2.7.7.7]
DSC91_005393: DNA polymerase III subunit beta [K02338; EC 2.7.7.7]
DSC91_007081: DNA polymerase III subunit gamma/tau [K02343; EC 2.7.7.7]
DSC91_004794: DNA polymerase III subunit delta [K02340; EC 2.7.7.7]
DSC91_007418: DNA polymerase III subunit delta' [K02341; EC 2.7.7.7]
DSC91_004260: DNA polymerase III subunit epsilon [K02342; EC 2.7.7.7]
DSC91_004469: DNA polymerase III subunit epsilon [K02342; EC 2.7.7.7]
DSC91_006129: DNA polymerase III subunit chi [K02339; EC 2.7.7.7]
DSC91_003785: NAD-dependent DNA ligase LigA [K01972; EC 6.5.1.2]
DSC91_000911: DNA methyltransferase [K06223; EC 2.1.1.72]

Name of this pathway: Mismatch repair - Paraburkholderia caffeinilytica
KEGG pathway pcaf03430
Class: Genetic Information Processing > Replication and repair
